One subsystem of Gut microbiome atlas model msp_0597, a genome-scale metabolic model of unclassified Clostridiales 5 (metagenomic species pangenome msp_0597): 35 reactions.
The model file names no subsystems; reactions are grouped by the subsystem or pathway that their identifiers have in BiGG, VMH, KEGG or MetaCyc, so a group may be only a fragment of its pathway.

reaction | equation | compartment | EC | gene rule | PMID
serine O-acetyltransferase | Acetyl-CoA + L-Serine → CoA + O-Acetyl-L-serine | cytosol | 2.3.1.30 | - | -
O3-Acetyl-L-serine acetate-lyase (adding hydrogen sulfide) | H2S + O-Acetyl-L-serine → Acetate + H+ + L-Cysteine | cytosol | 2.5.1.47, 2.5.1.65, 4.2.99.8 | - | -
O-Acetyl-L-homoserine succinate-lyase (adding cysteine) | L-Cysteine + O-Acetyl-L-homoserine ⇌ Acetate + Cystathionine | cytosol | 2.5.1.49, 4.2.99.9 | - | -
L-Cysteine L-homocysteine-lyase (deaminating) | H2O + L-Cysteine → NH3 + Pyruvate + H2S | cytosol | 4.1.99.1, 4.4.1.1, 4.4.1.8 | - | -
L-Cystine Lysteine-lyase (deaminating) | H2O + L-Cystine ⇌ NH3 + Pyruvate + Thiocysteine | cytosol | 4.4.1.1, 4.4.1.8 | - | -
O-Acetyl-L-homoserine acetate-lyase (adding methanethiol) | H2S + O-Acetyl-L-homoserine → Acetate + H+ + Homocysteine | cytosol | 2.5.1.49, 4.2.99.8, 4.2.99.10 | - | -
S-Adenosyl-L-homocysteine hydrolase | Adenosine + Homocysteine → H2O + S-Adenosyl-homocysteine | cytosol | 3.3.1.1 | - | -
S-Adenosyl-L-homocysteine homocysteinylribohydrolase | H2O + S-Adenosyl-homocysteine ⇌ Adenine + S-Ribosylhomocysteine | cytosol | 3.2.2.9 | - | -
Methylthioadenosine methylthioribohydrolase | H2O + 5-Methylthioadenosine ⇌ Adenine + 5-Methylthio-D-ribose | cytosol | 3.2.2.16, 3.2.2.9 | - | -
5'-Methylthioadenosine:orthophosphate | Phosphate + H+ + 5-Methylthioadenosine ⇌ Adenine + methylthioribose-1-phosphate | cytosol | 2.4.2.28 | - | -
5-Methylthio-5-deoxy-D-ribose-1-phosphate ketol-isomerase | methylthioribose-1-phosphate ⇌ methylthioribulose-1-phosphate | cytosol | 5.3.1.23 | - | -
S-Methyl-5-thio-D-ribulose-1-phosphate hydro-lyase | methylthioribulose-1-phosphate → H2O + 2,3-diketo5-methylthio-1-phosphopentane | cytosol | 4.2.1.109 | - | -
2,3-diketo-5-methylthiopentyl-1-phosphate enolase | 2,3-diketo5-methylthio-1-phosphopentane ⇌ H+ + 2-Hydroxy-3-keto-5-methylthiopentenyl-1-phosphate | cytosol | 3.1.3.77 | - | -
2-hydroxy-3-keto-5-methylthiopentenyl-1-phosphate phophatase | H2O + 2-Hydroxy-3-keto-5-methylthiopentenyl-1-phosphate → Phosphate + H+ + 1,2-dihydroxy-3-keto-5-methylthiopentene | cytosol | 3.1.3.77 | - | -
1,2-dihydroxy-5-(methylthio)pent-1-en-3-one:oxygen oxidoreductase | O2 + 1,2-dihydroxy-3-keto-5-methylthiopentene → Formate + H+ + 4-methylthio 2-oxobutyrate | cytosol | 1.13.11.54 | - | -
2-keto-4-methylthiobutyrate transamination | L-Glutamate + 4-methylthio 2-oxobutyrate ⇌ 2-Oxoglutarate + L-Methionine | cytosol | 2.6.1.5, 2.6.1.57 | - | -
L-Cysteine:2-oxoglutarate aminotransferase | 2-Oxoglutarate + L-Cysteine ⇌ L-Glutamate + Mercaptopyruvate | cytosol | 2.6.1.3, 2.6.1.1 | - | -
L-Cysteate:2-oxoglutarate aminotransferase | 2-Oxoglutarate + L-Cysteate ⇌ L-Glutamate + 3-Sulfopyruvate | cytosol | 2.6.1.1 | - | -
3-Sulfino-L-alanine:2-oxoglutarate aminotransferase | L-Glutamate + 3-Sulfinopyruvate → 2-Oxoglutarate + 3-Sulfinoalanine | cytosol | 2.6.1.1 | - | -
3-Mercaptolactate:NAD+ oxidoreductase | NADH + H+ + Mercaptopyruvate → NAD + 3-Mercaptolactate | cytosol | 1.1.1.27 | - | -
ATP:L-methione S-adenosyltransferase | H2O + ATP + L-Methionine ⇌ Phosphate + PPi + S-Adenosyl-L-methionine | cytosol | 2.5.1.6 | - | -
S-Adenosyl-L-methionine carboxy-lyase | S-Adenosyl-L-methionine + H+ → CO2 + S-Adenosylmethioninamine | cytosol | 4.1.1.50 | - | -
S-Adenosylmethioninamine:putrescine 3-aminopropyltransferase | Putrescine + S-Adenosylmethioninamine → H+ + 5-Methylthioadenosine + Spermidine | cytosol | 2.5.1.16 | - | -
L-Methionine methanethiol-lyase (deaminating) | H2O + L-Methionine ⇌ NH3 + 2-Oxobutyrate + MTTL | cytosol | 4.4.1.11 | - | -
5-Methyltetrahydrofolate:L-homocysteine S-methyltransferase | 5-Methyltetrahydrofolate + Homocysteine → L-Methionine + Tetrahydrofolate | cytosol | 2.1.1.13, 2.1.1.14 | - | -
5-Methyltetrahydropteroyltri-L-glutamate:L-homocysteine | 5-Methyltetrahydropteroyltri-L-glutamate + Homocysteine → L-Methionine + Tetrahydropteroyltri-L-glutamate | cytosol | 2.1.1.14 | - | -
O-Succinyl-L-homoserine succinate-lyase (adding cysteine) | H2S + O-Succinyl-L-homoserine → Succinate + H+ + Homocysteine | cytosol | 2.5.1.48, 4.2.99.9, 2.5.1.- | - | -
L-Cysteine:oxygen oxidoreductase | O2 + L-Cysteine → H+ + 3-Sulfinoalanine | cytosol | 1.13.11.20 | - | -
L-Serine hydro-lyase (deaminating) | L-Serine ⇌ H2O + Dehydroalanine | cytosol | 4.3.1.17 | - | -
Acetyl-CoA:L-homoserine O-acetyltransferase | Acetyl-CoA + L-Homoserine → CoA + O-Acetyl-L-homoserine | cytosol | 2.3.1.31 | - | -
O-Acetyl-L-homoserine acetate-lyase (adding methanethiol) | H2S2O3 + O-Acetyl-L-homoserine + trdrd → Acetate + Sulfite + Homocysteine + trdox | cytosol | 2.5.1.49 | - | -
Succinyl-CoA:L-homoserine O-succinyltransferase | Succinyl-CoA + L-Homoserine → CoA + O-Succinyl-L-homoserine | cytosol | 2.3.1.46 | - | -
O-Succinyl-L-homoserine succinate-lyase (adding cysteine) | H2O + O-Succinyl-L-homoserine → NH3 + Succinate + H+ + 2-Oxobutyrate | cytosol | 2.5.1.48, 4.2.99.9 | - | -
L-methionine:oxidized-thioredoxin S-oxidoreductase | L-Methionine S-oxide + trdrd → H2O + L-Methionine + trdox | cytosol | 1.8.4.13, 1.8.4.14 | - | -
L-cysteate bisulfite-lyase (deaminating) | H2O + L-Cysteate → NH3 + Pyruvate + Sulfite | cytosol | 4.4.1.25 | - | -

Subsystem: Cysteine and methionine metabolism